Organism: Nocardioides antri. Proteins placed by automatic annotation (unreviewed entries).

Sub-pathway: N-formimidoyl-L-glutamate from L-histidine
Step 1 of 3: histidine ammonia-lyase (EC 4.3.1.3). Genes: hutH (F0U47_14100, A0A5B1M031)
  L-histidine = trans-urocanate + NH4(+) [RHEA:21232]
Step 2 of 3: urocanate hydratase (EC 4.2.1.49). Genes: hutU (F0U47_14105, A0A5B1M1J7)
  4-imidazolone-5-propanoate = trans-urocanate + H2O [RHEA:13101]
Step 3 of 3: imidazolonepropionase (EC 3.5.2.7). Genes: hutI (F0U47_14120, A0A5B1M2Z2)
  4-imidazolone-5-propanoate + H2O = N-formimidoyl-L-glutamate [RHEA:23660]

Pathway: L-histidine degradation into L-glutamate (amino-acid degradation) in Nocardioides antri.
